Pathway: D-Amino acid metabolism - Anaerotruncus colihominis
KEGG pathway acol00470
Organism: Anaerotruncus colihominis (Prokaryotes > Bacteria > Clostridia > Anaerotruncus)
The steps and any description are KEGG's general ones. This genome's genes are matched to them by orthology.
Class: Metabolism > Metabolism of other amino acids

[Reactions]
- L-Arginine <=> D-Arginine (R00567, EC 5.1.1.10). Catalysed by amino-acid racemase: K5I23_14165.
- L-Alanine <=> D-Alanine (R00401, EC 5.1.1.1). Catalysed by alanine racemase: alr (K5I23_08015).
- D-Alanine => D-Alanyl-D-alanine. ATP + 2 D-Alanine <=> ADP + Orthophosphate + D-Alanyl-D-alanine (R01150, EC 6.3.2.4). Catalysed by D-alanine-D-alanine ligase: K5I23_09065.
- L-Glutamine <=> D-Glutamine (R00579, EC 5.1.1.10). Catalysed by amino-acid racemase: K5I23_14165.
- D-Glutamate => UDP-N-acetylmuramoyl-L-alanyl-D-glutamate. ATP + UDP-N-acetylmuramoyl-L-alanine + D-Glutamate <=> ADP + Orthophosphate + UDP-N-acetylmuramoyl-L-alanyl-D-glutamate (R02783, EC 6.3.2.9). Catalysed by UDP-N-acetylmuramoylalanine--D-glutamate ligase: murD (K5I23_08300).
- L-Glutamate <=> D-Glutamate (R00260, EC 5.1.1.3). Catalysed by glutamate racemase: murI (K5I23_09060).
- L-Serine <=> D-Serine (R00589, EC 5.1.1.10). Catalysed by amino-acid racemase: K5I23_14165.
- D-Serine <=> Pyruvate. D-Serine <=> Pyruvate + Ammonia (R00221, EC 4.3.1.18). Catalysed by D-serine dehydratase: K5I23_03660.
- L-Ornithine <=> D-Ornithine (R00672, EC 5.1.1.10). Catalysed by amino-acid racemase: K5I23_14165.
- L-Cysteine <=> D-Cysteine (R00903, EC 5.1.1.10). Catalysed by amino-acid racemase: K5I23_14165.
- LL-2,6-Diaminoheptanedioate <=> meso-2,6-Diaminoheptanedioate (R02735, EC 5.1.1.7). Catalysed by diaminopimelate epimerase: dapF (K5I23_14975).
- meso-2,6-Diaminoheptanedioate => L-Lysine. meso-2,6-Diaminoheptanedioate <=> L-Lysine + CO2 (R00451, EC 4.1.1.20). Catalysed by diaminopimelate decarboxylase: lysA (K5I23_01610).
- L-Lysine <=> D-Lysine (R00460, EC 5.1.1.10). Catalysed by amino-acid racemase: K5I23_14165.
